# Cellular respiration > oxidative phosphorylation > NADH dehydrogenase complex > non-core modules > beta subcomplex > component NDUFB2

Organism: Zoysia japonica ssp. nagirizaki
Source: MapMan bin assignment (PLAZA 5.0)

Genes assigned to this bin (3):
- Zjn_sc00068.1.g03430.1.sm.mkhc
- Zjn_sc00008.1.g00380.1.sm.mkhc
- Zjn_sc00068.1.g03425.1.br

Identifier: 2.4.1.4.2.2
Parent bin: Cellular respiration > oxidative phosphorylation > NADH dehydrogenase complex > non-core modules > beta subcomplex
